Organism: Rhodococcoides fascians. Proteins placed by automatic annotation (unreviewed entries).

Sub-pathway: L-threonine from L-aspartate
Step 1 of 5: aspartate kinase (EC 2.7.2.4). Genes: ask (A3Q41_01007, A0A143QGN2)
  L-aspartate + ATP = 4-phospho-L-aspartate + ADP [RHEA:23776]
Step 2 of 5: aspartate-semialdehyde dehydrogenase (EC 1.2.1.11). Genes: asd (A3Q41_01006, A0A143QII0)
  L-aspartate 4-semialdehyde + phosphate + NADP(+) = 4-phospho-L-aspartate + NADPH + H(+) [RHEA:24284]
Step 3 of 5: homoserine dehydrogenase (EC 1.1.1.3). Genes: hom (A3Q41_00064, A0A143QDX6)
  L-homoserine + NAD(+) = L-aspartate 4-semialdehyde + NADH + H(+) [RHEA:15757]
  L-homoserine + NADP(+) = L-aspartate 4-semialdehyde + NADPH + H(+) [RHEA:15761]
Step 4 of 5: homoserine kinase (EC 2.7.1.39). Genes: thrB (A3Q41_00062, A0A143QES5)
  L-homoserine + ATP = O-phospho-L-homoserine + ADP + H(+) [RHEA:13985]
Step 5 of 5: threonine synthase (EC 4.2.3.1). Genes: thrC (A3Q41_00063, A0A143QFX6)
  O-phospho-L-homoserine + H2O = L-threonine + phosphate [RHEA:10840]

Pathway: L-threonine biosynthesis (amino-acid biosynthesis) in Rhodococcoides fascians.
